Oxidative phosphorylation in Cyclestheria hislopi

Class: Energy metabolism. Proteins placed by automatic annotation (unreviewed entries).

Member: cytochrome-c oxidase (EC 7.1.1.9). Genes: COI (K9MZC5)
  4 Fe(II)-[cytochrome c] + O2 + 8 H(+)(in) = 4 Fe(III)-[cytochrome c] + 2 H2O + 4 H(+)(out) [RHEA:11436]
